Fatty acid beta-oxidation in Eufriesea mexicana

Class: Lipid metabolism. Proteins placed by automatic annotation (unreviewed entries).

Member: enoyl-CoA hydratase (EC 4.2.1.17); 3-hydroxyacyl-CoA dehydrogenase (EC 1.1.1.35); long-chain-3-hydroxyacyl-CoA dehydrogenase (EC 1.1.1.211). Genes: WN48_08436 (A0A310SB78)
  a (3S)-3-hydroxyacyl-CoA = a (2E)-enoyl-CoA + H2O [RHEA:16105]
  a (3S)-3-hydroxyacyl-CoA + NAD(+) = a 3-oxoacyl-CoA + NADH + H(+) [RHEA:22432]
  a 4-saturated-(3S)-3-hydroxyacyl-CoA = a (3E)-enoyl-CoA + H2O [RHEA:20724]
  (3S)-hydroxyhexadecanoyl-CoA + NAD(+) = 3-oxohexadecanoyl-CoA + NADH + H(+) [RHEA:31159]
  (3S)-hydroxydecanoyl-CoA + NAD(+) = 3-oxodecanoyl-CoA + NADH + H(+) [RHEA:31187]
  (3S)-hydroxyoctanoyl-CoA + NAD(+) = 3-oxooctanoyl-CoA + NADH + H(+) [RHEA:31195]
  (3S)-hydroxyhexadecanoyl-CoA = (2E)-hexadecenoyl-CoA + H2O [RHEA:31163]
  (3S)-hydroxytetradecanoyl-CoA + NAD(+) = 3-oxotetradecanoyl-CoA + NADH + H(+) [RHEA:31167]
  (3S)-hydroxyoctanoyl-CoA = (2E)-octenoyl-CoA + H2O [RHEA:31199]
  (3S)-3-hydroxydodecanoyl-CoA = (2E)-dodecenoyl-CoA + H2O [RHEA:31075]
  (3S)-3-hydroxydodecanoyl-CoA + NAD(+) = 3-oxododecanoyl-CoA + NADH + H(+) [RHEA:31179]
  1'-[1,2-di-(9Z,12Z-octadecadienoyl)-sn-glycero-3-phospho]-3'-[1-(9Z,12Z-octadecadienoyl)-sn-glycero-3-phospho]-glycerol + (9Z)-octadecenoyl-CoA = 1'-[1,2-di-(9Z,12Z-octadecadienoyl)-sn-glycero-3-phospho]-3'-[1-(9Z,12Z-octadecadienoyl)-2-(9Z-octadecenoyl)-sn-glycero-3-phospho]-glycerol + CoA [RHEA:43676]
  1'-[1,2-di-(9Z,12Z-octadecadienoyl)-sn-glycero-3-phospho]-3'-[1-(9Z,12Z-octadecadienoyl)-sn-glycero-3-phospho]-glycerol + hexadecanoyl-CoA = 1'-[1,2-di-(9Z,12Z-octadecadienoyl)-sn-glycero-3-phospho]-3'-[1-(9Z,12Z-octadecadienoyl)-2-hexadecanoyl-sn-glycero-3-phospho]-glycerol + CoA [RHEA:43680]
  a long-chain (3S)-3-hydroxy fatty acyl-CoA + NAD(+) = a long-chain 3-oxo-fatty acyl-CoA + NADH + H(+) [RHEA:52656]
  1'-[1,2-di-(9Z,12Z-octadecadienoyl)-sn-glycero-3-phospho]-3'-[1-(9Z,12Z-octadecadienoyl)-sn-glycero-3-phospho]-glycerol + (9Z,12Z)-octadecadienoyl-CoA = 1',3'-bis-[1,2-di-(9Z,12Z-octadecadienoyl)-sn-glycero-3-phospho]-glycerol + CoA [RHEA:43672]
Member. Genes: WN48_03284 (A0A310SF29), WN48_06627 (A0A310SSG5)
  4,8-dimethylnonanoyl-CoA + (R)-carnitine = O-4,8-dimethylnonanoyl-(R)-carnitine + CoA [RHEA:44860]
Member. Genes: WN48_01358 (A0A310SGU5)
  (3E,5Z,8Z,11Z,14Z)-eicosapentaenoyl-CoA = (2E,4E,8Z,11Z,14Z)-eicosapentaenoyl-CoA [RHEA:45224]
  (3E,5Z)-octadienoyl-CoA = (2E,4E)-octadienoyl-CoA [RHEA:45244]
